MapMan bin: Lipid metabolism > glycerolipid biosynthesis > phosphatidate > diacylglycerol kinase
Species: Lactuca sativa
Database: MapMan bin assignment (PLAZA 5.0)
Identifier: 5.2.1.4
Parent bin: Lipid metabolism > glycerolipid biosynthesis > phosphatidate

Genes assigned to this bin (7):
Lsat_1_v5_gn_4_110681, Lsat_1_v5_gn_4_68721, Lsat_1_v5_gn_5_21860, Lsat_1_v5_gn_5_6620, Lsat_1_v5_gn_5_87621, Lsat_1_v5_gn_7_51280, Lsat_1_v5_gn_8_65080
